Gut microbiome atlas model msp_0235: Lysine degradation
Organism: unclassified Bacteroides (metagenomic species pangenome msp_0235)
5 reactions.
The model file names no subsystems; reactions are grouped by the subsystem or pathway that their identifiers have in BiGG, VMH, KEGG or MetaCyc, so a group may be only a fragment of its pathway.

- L-Lysine <=> L-beta-Lysine in the cytosol. L-Lysine 2,3-aminomutase (EC 5.4.3.2), no gene assigned.
- L-Lysine + H+ => CO2 + Cadaverine in the cytosol. L-Lysine carboxy-lyase (EC 4.1.1.18), no gene assigned.
- H2O + NAD + 4-Trimethylammoniobutanal => NADH + 2 H+ + gamma-butyrobetaine in the cytosol. 4-Trimethylammoniobutanal:NAD+ 1-oxidoreductase (EC 1.2.1.3, 1.2.1.47), no gene assigned.
- Glycine + 4-Trimethylammoniobutanal <=> 3-Hydroxy-N6,N6,N6-trimethyl-L-lysine in the cytosol. 5,10-Methylenetetrahydrofolate:glycine hydroxymethyltransferase (EC 2.1.2.1, 4.1.2.-), no gene assigned.
- NADH + NH3 + H+ + (S)-5-Amino-3-oxohexanoate => H2O + NAD + (3S,5S)-3,5-Diaminocaproate in the cytosol. L-erythro-3,5-diaminohexanoate:NAD+ oxidoreductase (deaminating) (EC 1.4.1.11), no gene assigned.